Organism: Methylobacterium pseudosasicola. Proteins placed by automatic annotation (unreviewed entries).

Member: phosphogluconate dehydratase (EC 4.2.1.12). Genes: edd (SAMN05192568_101624, A0A1I4MAV9)
  6-phospho-D-gluconate = 2-dehydro-3-deoxy-6-phospho-D-gluconate + H2O [RHEA:17277]

Pathway: Entner-Doudoroff pathway (carbohydrate metabolism) in Methylobacterium pseudosasicola.
